Glycolysis in Saccharothrix syringae NRRL B 16468
Subsystem of EMBL GEMs Saccharothrix syringae NRRL B 16468, a genome-scale metabolic model of Saccharothrix syringae NRRL B 16468. It holds 3 reactions and 2 genes.
The model file names no subsystems; reactions are grouped by the subsystem or pathway that their identifiers have in BiGG, VMH, KEGG or MetaCyc, so a group may be only a fragment of its pathway.

reaction | equation | compartment | EC | gene rule | PMID
2DHGLCK: Dehydrogluconokinase | ATP + 2 H+ + 2-Dehydro-D-gluconate -> ADP + 6-Phospho-2-dehydro-D-gluconate | cytosol | 2.7.1.13 | WP_033435307.1 | -
PGLCNDH: Phosphogluconate 2 dehydrogenase | NADPH + 6-Phospho-2-dehydro-D-gluconate <-> 6-Phospho-D-gluconate + 2 H+ + NADP+ | cytosol | 1.1.1.43 | WP_084716479.1 | -
GADktpp | FAD [cytosol] + D-Gluconate [periplasm] <-> FADH2 [cytosol] + 2-Dehydro-D-gluconate [periplasm] | several | 1.1.99.3 | - | -